A KEGG organism pathway
Organism: Shewanella benthica (Prokaryotes > Bacteria > other Gammaproteobacteria > Shewanella)
Genes are placed on KEGG's reference pathway by orthology. The organism may not use every step.

[Reactions]
  Propenoyl-CoA <=> 3-Hydroxypropionyl-CoA. 3-Hydroxypropionyl-CoA <=> Propenoyl-CoA + H2O (R03045, EC 4.2.1.17). Catalysed by 3-hydroxyacyl-CoA dehydrogenase / enoyl-CoA hydratase / 3-hydroxybutyryl-CoA epimerase: yfcX (SHEWBE_2209); 3-hydroxyacyl-CoA dehydrogenase / enoyl-CoA hydratase / 3-hydroxybutyryl-CoA epimerase / enoyl-CoA isomerase: fadB (SHEWBE_0597).
  3-Oxopropanoate => Acetyl-CoA. 3-Oxopropanoate + CoA + NAD+ <=> Acetyl-CoA + CO2 + NADH + H+ (R00705, EC 1.2.1.18, 1.2.1.27). Catalysed by malonate-semialdehyde dehydrogenase (acetylating) / methylmalonate-semialdehyde dehydrogenase: mmsA (SHEWBE_2029).
  3-Oxopropanoate => Acetyl-CoA. 3-Oxopropanoate + CoA + NADP+ <=> Acetyl-CoA + CO2 + NADPH + H+ (R00706, EC 1.2.1.18). Catalysed by malonate-semialdehyde dehydrogenase (acetylating) / methylmalonate-semialdehyde dehydrogenase: mmsA.
  beta-Alanine => Pantothenate. ATP + (R)-Pantoate + beta-Alanine <=> AMP + Diphosphate + Pantothenate (R02473, EC 6.3.2.1). Catalysed by pantoate--beta-alanine ligase: panC (SHEWBE_1247).
  5,6-Dihydrouracil <=> 3-Ureidopropionate. 5,6-Dihydrouracil + H2O <=> 3-Ureidopropionate (R02269, EC 3.5.2.2). Catalysed by dihydropyrimidinase: hyuA (SHEWBE_3748).

The pathway described above: beta-Alanine metabolism - Shewanella benthica
KEGG pathway sbk00410
Class: Metabolism > Metabolism of other amino acids
